Pathway: Nucleotide excision repair - Vreelandella sp. SM1641
KEGG pathway vrs03420
Organism: Vreelandella sp. SM1641 (Prokaryotes > Bacteria > other Gammaproteobacteria > Vreelandella)
Projected from a reference pathway through KEGG orthologs, so not all of it need apply to this organism.
Class: Genetic Information Processing > Replication and repair

Genes:
* mfd (V8F66_12195): (GenBank) transcription-repair coupling factor [K03723; EC 5.6.2.4]
* uvrA (V8F66_00260): (GenBank) excinuclease ABC subunit UvrA [K03701]
* uvrB (V8F66_10600): (GenBank) excinuclease ABC subunit UvrB [K03702]
* uvrC (V8F66_07565): (GenBank) excinuclease ABC subunit UvrC [K03703]
* V8F66_08665: ATP-dependent helicase [K03657; EC 5.6.2.4]
* uvrD (V8F66_21370): (GenBank) DNA helicase II [K03657; EC 5.6.2.4]
* polA (V8F66_17115): (GenBank) DNA polymerase I [K02335; EC 2.7.7.7]
* ligB (V8F66_01820): (GenBank) NAD-dependent DNA ligase LigB [K01972; EC 6.5.1.2]
* ligA (V8F66_03755): (GenBank) NAD-dependent DNA ligase LigA [K01972; EC 6.5.1.2]
* V8F66_01190: ATP-dependent DNA helicase [K10844; EC 5.6.2.3]
